# Purine metabolism - Streptococcus australis
KEGG pathway saup00230
Organism: Streptococcus australis (Prokaryotes > Bacteria > Bacilli > Streptococcus)
The steps and any description are KEGG's general ones. This genome's genes are matched to them by orthology.
Class: Metabolism > Nucleotide metabolism

[De novo purine biosynthesis, PRPP + glutamine => IMP (module M00048, complete in this genome)]
(1) 5-Phospho-alpha-D-ribose 1-diphosphate + L-Glutamine => 5-Phosphoribosylamine. 5-Phosphoribosylamine + Diphosphate + L-Glutamate <=> L-Glutamine + 5-Phospho-alpha-D-ribose 1-diphosphate + H2O (R01072, EC 2.4.2.14). Catalysed by amidophosphoribosyltransferase: purF (NCTC3168_00724).
(2) 5-Phosphoribosylamine => 5'-Phosphoribosylglycinamide. ATP + 5-Phosphoribosylamine + Glycine <=> ADP + Orthophosphate + 5'-Phosphoribosylglycinamide (R04144, EC 6.3.4.13). Catalysed by phosphoribosylamine---glycine ligase: purD (NCTC3168_00718).
(3) 5'-Phosphoribosylglycinamide => 5'-Phosphoribosyl-N-formylglycinamide. 10-Formyltetrahydrofolate + 5'-Phosphoribosylglycinamide <=> Tetrahydrofolate + 5'-Phosphoribosyl-N-formylglycinamide (R04325, EC 2.1.2.2). Catalysed by phosphoribosylglycinamide formyltransferase 1: purN (NCTC3168_00722).
(4) 5'-Phosphoribosyl-N-formylglycinamide => 2-(Formamido)-N1-(5'-phosphoribosyl)acetamidine. ATP + 5'-Phosphoribosyl-N-formylglycinamide + L-Glutamine + H2O <=> ADP + Orthophosphate + 2-(Formamido)-N1-(5'-phosphoribosyl)acetamidine + L-Glutamate (R04463, EC 6.3.5.3). Catalysed by phosphoribosylformylglycinamidine synthase: purL (NCTC3168_00725).
(5) 2-(Formamido)-N1-(5'-phosphoribosyl)acetamidine => Aminoimidazole ribotide. ATP + 2-(Formamido)-N1-(5'-phosphoribosyl)acetamidine <=> ADP + Orthophosphate + Aminoimidazole ribotide (R04208, EC 6.3.3.1). Catalysed by phosphoribosylformylglycinamidine cyclo-ligase: purM (NCTC3168_00723).
(6) Aminoimidazole ribotide => 5-Carboxyamino-1-(5-phospho-D-ribosyl)imidazole. ATP + Aminoimidazole ribotide + HCO3- <=> ADP + Orthophosphate + 5-Carboxyamino-1-(5-phospho-D-ribosyl)imidazole (R07404, EC 6.3.4.18). Catalysed by 5-(carboxyamino)imidazole ribonucleotide synthase: purK (NCTC3168_00716).
(7) 5-Carboxyamino-1-(5-phospho-D-ribosyl)imidazole <=> 1-(5-Phospho-D-ribosyl)-5-amino-4-imidazolecarboxylate (R07405, EC 5.4.99.18). Catalysed by 5-(carboxyamino)imidazole ribonucleotide mutase: purE (NCTC3168_00717).
(8) 1-(5-Phospho-D-ribosyl)-5-amino-4-imidazolecarboxylate <=> 1-(5'-Phosphoribosyl)-5-amino-4-(N-succinocarboxamide)-imidazole. ATP + 1-(5-Phospho-D-ribosyl)-5-amino-4-imidazolecarboxylate + L-Aspartate <=> ADP + Orthophosphate + 1-(5'-Phosphoribosyl)-5-amino-4-(N-succinocarboxamide)-imidazole (R04591, EC 6.3.2.6). Catalysed by phosphoribosylaminoimidazole-succinocarboxamide synthase: purC (NCTC3168_00726).
(9) 1-(5'-Phosphoribosyl)-5-amino-4-(N-succinocarboxamide)-imidazole <=> 1-(5'-Phosphoribosyl)-5-amino-4-imidazolecarboxamide. 1-(5'-Phosphoribosyl)-5-amino-4-(N-succinocarboxamide)-imidazole <=> Fumarate + 1-(5'-Phosphoribosyl)-5-amino-4-imidazolecarboxamide (R04559, EC 4.3.2.2). Catalysed by adenylosuccinate lyase: purB (NCTC3168_00712).
(10) 1-(5'-Phosphoribosyl)-5-amino-4-imidazolecarboxamide => 1-(5'-Phosphoribosyl)-5-formamido-4-imidazolecarboxamide. 10-Formyltetrahydrofolate + 1-(5'-Phosphoribosyl)-5-amino-4-imidazolecarboxamide <=> Tetrahydrofolate + 1-(5'-Phosphoribosyl)-5-formamido-4-imidazolecarboxamide (R04560, EC 2.1.2.3). Catalysed by phosphoribosylaminoimidazolecarboxamide formyltransferase / IMP cyclohydrolase: purH (NCTC3168_00720).
(11) 1-(5'-Phosphoribosyl)-5-formamido-4-imidazolecarboxamide <=> IMP. IMP + H2O <=> 1-(5'-Phosphoribosyl)-5-formamido-4-imidazolecarboxamide (R01127, EC 3.5.4.10). Catalysed by phosphoribosylaminoimidazolecarboxamide formyltransferase / IMP cyclohydrolase: purH.

[Guanine ribonucleotide biosynthesis, IMP => GDP,GTP (module M00050, partly present)]
(1) IMP => Xanthosine 5'-phosphate. IMP + NAD+ + H2O <=> Xanthosine 5'-phosphate + NADH + H+ (R01130, EC 1.1.1.205). Catalysed by IMP dehydrogenase: guaB (NCTC3168_00786).
(2) Xanthosine 5'-phosphate => GMP. ATP + Xanthosine 5'-phosphate + Ammonia <=> AMP + Diphosphate + GMP (R01230, EC 6.3.5.2). Catalysed by GMP synthase (glutamine-hydrolysing): guaA (NCTC3168_01681). Alternatively: ATP + Xanthosine 5'-phosphate + L-Glutamine + H2O <=> AMP + Diphosphate + GMP + L-Glutamate (R01231, EC 6.3.5.2). Catalysed by GMP synthase (glutamine-hydrolysing): guaA.
(3) GMP <=> GDP. ATP + GMP <=> ADP + GDP (R00332, EC 2.7.4.8). Catalysed by guanylate kinase: gmk (NCTC3168_00261).
(4) GDP <=> GTP. Reaction R00330. No gene is listed for this step.

[Adenine ribonucleotide biosynthesis, IMP => ADP,ATP (module M00049, partly present)]
(1) IMP => N6-(1,2-Dicarboxyethyl)-AMP. GTP + IMP + L-Aspartate <=> GDP + Orthophosphate + N6-(1,2-Dicarboxyethyl)-AMP (R01135, EC 6.3.4.4). Catalysed by adenylosuccinate synthase: purA (NCTC3168_00902).
(2) N6-(1,2-Dicarboxyethyl)-AMP => AMP. N6-(1,2-Dicarboxyethyl)-AMP <=> Fumarate + AMP (R01083, EC 4.3.2.2). Catalysed by adenylosuccinate lyase: purB.
(3) AMP <=> ADP. ATP + AMP <=> 2 ADP (R00127, EC 2.7.4.3). Catalysed by adenylate kinase: adk (NCTC3168_00621).
(4) ADP <=> ATP. Reaction R00331. No gene is listed for this step.

[Further reactions]
Adenosine => Inosine. Adenosine + H2O <=> Inosine + Ammonia (R01560, EC 3.5.4.4). Catalysed by adenosine deaminase: add (NCTC3168_01868).
Inosine <=> Hypoxanthine. Inosine + Orthophosphate <=> Hypoxanthine + alpha-D-Ribose 1-phosphate (R01863, EC 2.4.2.1). Catalysed by purine-nucleoside phosphorylase: punA (NCTC3168_01803); purine-nucleoside phosphorylase: deoD_2 (NCTC3168_01801).
Guanosine <=> Guanine. Guanosine + Orthophosphate <=> Guanine + alpha-D-Ribose 1-phosphate (R02147, EC 2.4.2.1). Catalysed by purine-nucleoside phosphorylase: punA; purine-nucleoside phosphorylase: deoD_2.
D-Ribose 5-phosphate => 5-Phospho-alpha-D-ribose 1-diphosphate. ATP + D-Ribose 5-phosphate <=> AMP + 5-Phospho-alpha-D-ribose 1-diphosphate (R01049, EC 2.7.6.1). Catalysed by ribose-phosphate pyrophosphokinase: prsA_2 (NCTC3168_00734), prsA2 (NCTC3168_01751).
1-(5'-Phosphoribosyl)-5-amino-4-imidazolecarboxamide <=> 5-Amino-4-imidazolecarboxyamide. 1-(5'-Phosphoribosyl)-5-amino-4-imidazolecarboxamide + Diphosphate <=> 5-Amino-4-imidazolecarboxyamide + 5-Phospho-alpha-D-ribose 1-diphosphate (R04378, EC 2.4.2.7). Catalysed by adenine phosphoribosyltransferase: apt (NCTC3168_01872).
Hypoxanthine => IMP. IMP + Diphosphate <=> Hypoxanthine + 5-Phospho-alpha-D-ribose 1-diphosphate (R01132, EC 2.4.2.8). Catalysed by hypoxanthine phosphoribosyltransferase: hpt (NCTC3168_00760).
Adenine <=> Deoxyadenosine. Deoxyadenosine + Orthophosphate <=> Adenine + 2-Deoxy-D-ribose 1-phosphate (R02557, EC 2.4.2.1). Catalysed by purine-nucleoside phosphorylase: punA; purine-nucleoside phosphorylase: deoD_2.
dAMP <=> dADP. ATP + dAMP <=> ADP + dADP (R01547, EC 2.7.4.3). Catalysed by adenylate kinase: adk.
Deoxyadenosine => Deoxyinosine. Deoxyadenosine + H2O <=> Deoxyinosine + Ammonia (R02556, EC 3.5.4.4). Catalysed by adenosine deaminase: add.
Deoxyinosine <=> Hypoxanthine. Deoxyinosine + Orthophosphate <=> Hypoxanthine + 2-Deoxy-D-ribose 1-phosphate (R02748, EC 2.4.2.1). Catalysed by purine-nucleoside phosphorylase: punA; purine-nucleoside phosphorylase: deoD_2.
AMP <=> Adenine. AMP + Diphosphate <=> Adenine + 5-Phospho-alpha-D-ribose 1-diphosphate (R00190, EC 2.4.2.7). Catalysed by adenine phosphoribosyltransferase: apt.
Adenosine <=> Adenine. Adenosine + Orthophosphate <=> Adenine + alpha-D-Ribose 1-phosphate (R01561, EC 2.4.2.1). Catalysed by purine-nucleoside phosphorylase: punA; purine-nucleoside phosphorylase: deoD_2.
Xanthine => Xanthosine 5'-phosphate. Xanthosine 5'-phosphate + Diphosphate <=> Xanthine + 5-Phospho-alpha-D-ribose 1-diphosphate (R02142, EC 2.4.2.22, 2.4.2.8). Catalysed by hypoxanthine phosphoribosyltransferase: hpt; xanthine phosphoribosyltransferase: xpt (NCTC3168_01667).
Xanthosine <=> Xanthine. Xanthosine + Orthophosphate <=> Xanthine + alpha-D-Ribose 1-phosphate (R02297, EC 2.4.2.1). Catalysed by purine-nucleoside phosphorylase: punA; purine-nucleoside phosphorylase: deoD_2.
Carbamoyl phosphate => HCO3- + Ammonia. ATP + Ammonia + HCO3- <=> ADP + Carbamoyl phosphate + H2O (R00150, EC 2.7.2.2). Catalysed by carbamate kinase: arcC (NCTC3168_00062).
ADP => dADP. dADP + Thioredoxin disulfide + H2O <=> Thioredoxin + ADP (R02017, EC 1.17.4.1). Catalysed by ribonucleoside-diphosphate reductase alpha chain: nrdE (NCTC3168_00044); ribonucleoside-diphosphate reductase beta chain: nrdF (NCTC3168_00045).
ATP => dATP. ATP + Formate <=> dATP + CO2 + H2O (R11634, EC 1.1.98.6). Catalysed by ribonucleoside-triphosphate reductase (formate): nrdD_1 (NCTC3168_00656).
GMP => IMP. IMP + Ammonia + NADP+ <=> GMP + NADPH + H+ (R01134, EC 1.7.1.7). Catalysed by GMP reductase: guaC (NCTC3168_01666).
Guanine => GMP. GMP + Diphosphate <=> Guanine + 5-Phospho-alpha-D-ribose 1-diphosphate (R01229, EC 2.4.2.22, 2.4.2.8). Catalysed by hypoxanthine phosphoribosyltransferase: hpt; xanthine phosphoribosyltransferase: xpt.
GDP => dGDP. dGDP + Thioredoxin disulfide + H2O <=> GDP + Thioredoxin (R02019, EC 1.17.4.1). Catalysed by ribonucleoside-diphosphate reductase alpha chain: nrdE; ribonucleoside-diphosphate reductase beta chain: nrdF.
dGTP => dGMP. dGTP + H2O <=> dGMP + Diphosphate (R01855, EC 3.6.1.-). Catalysed by XTP/dITP diphosphohydrolase: rdgB (NCTC3168_01222).
dGMP <=> dGDP. ATP + dGMP <=> ADP + dGDP (R02090, EC 2.7.4.8). Catalysed by guanylate kinase: gmk.
N6-Succino-2-amino-2'-deoxyadenylate => dZMP. N6-Succino-2-amino-2'-deoxyadenylate <=> dZMP + Fumarate (R12851, EC 4.3.2.2). Catalysed by adenylosuccinate lyase: purB.
dZMP => dZDP. dZMP + ATP <=> dZDP + ADP (R12852, EC 2.7.4.8). Catalysed by guanylate kinase: gmk.
Deoxyguanosine <=> Guanine. Deoxyguanosine + Orthophosphate <=> Guanine + 2-Deoxy-D-ribose 1-phosphate (R01969, EC 2.4.2.1). Catalysed by purine-nucleoside phosphorylase: punA; purine-nucleoside phosphorylase: deoD_2.
GTP => Guanosine 3'-diphosphate 5'-triphosphate. ATP + GTP <=> AMP + Guanosine 3'-diphosphate 5'-triphosphate (R00429, EC 2.7.6.5). Catalysed by GTP diphosphokinase / guanosine-3',5'-bis(diphosphate) 3'-diphosphatase: relA_1 (NCTC3168_00460); GTP pyrophosphokinase: relA_2 (NCTC3168_01749).
Guanosine 3',5'-bis(diphosphate) <=> GDP. Guanosine 3',5'-bis(diphosphate) + H2O <=> GDP + Diphosphate (R00336, EC 3.1.7.2). Catalysed by GTP diphosphokinase / guanosine-3',5'-bis(diphosphate) 3'-diphosphatase: relA_1.
GTP => dGTP. GTP + Formate <=> dGTP + CO2 + H2O (R11633, EC 1.1.98.6). Catalysed by ribonucleoside-triphosphate reductase (formate): nrdD_1.
ITP => IMP. ITP + H2O <=> IMP + Diphosphate (R00720, EC 3.6.1.66). Catalysed by XTP/dITP diphosphohydrolase: rdgB.
ADP-ribose => D-Ribose 5-phosphate. ADP-ribose + H2O <=> AMP + D-Ribose 5-phosphate (R01054, EC 3.6.1.13, 3.6.1.-). Catalysed by ADP-ribose diphosphatase: nudF (NCTC3168_00108).
alpha-D-Ribose 1-phosphate <=> D-Ribose 5-phosphate (R01057, EC 5.4.2.2, 5.4.2.7). Catalysed by phosphoglucomutase: pgmA (NCTC3168_01743); phosphopentomutase: deoB (NCTC3168_01805).
XTP => Xanthosine 5'-phosphate. XTP + H2O <=> Xanthosine 5'-phosphate + Diphosphate (R02720, EC 3.6.1.66). Catalysed by XTP/dITP diphosphohydrolase: rdgB.
dITP => 2'-Deoxyinosine 5'-phosphate. dITP + H2O <=> 2'-Deoxyinosine 5'-phosphate + Diphosphate (R03531, EC 3.6.1.66). Catalysed by XTP/dITP diphosphohydrolase: rdgB.
2',3'-Cyclic AMP => 3'-AMP. 2',3'-Cyclic AMP + H2O <=> 3'-AMP (R03537, EC 3.1.4.16). Catalysed by 2',3'-cyclic-nucleotide 2'-phosphodiesterase / 3'-nucleotidase: yfkN_1 (NCTC3168_00461).
3'-AMP => Adenosine. 3'-AMP + H2O <=> Adenosine + Orthophosphate (R01562, EC 3.1.3.6). Catalysed by 2',3'-cyclic-nucleotide 2'-phosphodiesterase / 3'-nucleotidase: yfkN_1.
2',3'-Cyclic GMP => Guanosine 3'-phosphate. 2',3'-Cyclic GMP + H2O <=> Guanosine 3'-phosphate (R05135, EC 3.1.4.16). Catalysed by 2',3'-cyclic-nucleotide 2'-phosphodiesterase / 3'-nucleotidase: yfkN_1.
Guanosine 3'-phosphate => Guanosine. Guanosine 3'-phosphate + H2O <=> Guanosine + Orthophosphate (R02148, EC 3.1.3.6). Catalysed by 2',3'-cyclic-nucleotide 2'-phosphodiesterase / 3'-nucleotidase: yfkN_1.

[Modules complete in this genome]
De novo purine biosynthesis, PRPP + glutamine => IMP (M00048)
PRPP biosynthesis, ribose-5P => PRPP (M00005)
